IMP biosynthesis via salvage pathway in Chitinophaga ginsengisoli

Class: Purine metabolism. Proteins placed by automatic annotation (unreviewed entries).

Sub-pathway: IMP from hypoxanthine
Step 1 of 1: hypoxanthine phosphoribosyltransferase (EC 2.4.2.8). Genes: CLV42_10350 (A0A2P8GGI3)
  IMP + diphosphate = hypoxanthine + 5-phospho-alpha-D-ribose 1-diphosphate [RHEA:17973]
  GMP + diphosphate = guanine + 5-phospho-alpha-D-ribose 1-diphosphate [RHEA:25424]
